One subsystem of EMBL GEMs Mycobacterium simiae MO323, a genome-scale metabolic model of Mycobacterium simiae MO323: 8 reactions and 7 genes.
The model file names no subsystems; reactions are grouped by the subsystem or pathway that their identifiers have in BiGG, VMH, KEGG or MetaCyc, so a group may be only a fragment of its pathway.

reaction | equation | compartment | EC | gene rule | PMID
Benzyl alcohol dehydrogenase | NAD+ + Benzyl alcohol <-> H+ + NADH + Benzaldehyde | cytosol | 1.1.1.90 | WP_061557396.1 | -
Benzaldehyde dehydrogenase | H2O + NAD+ + Benzaldehyde -> 2 H+ + NADH + Benzoate | cytosol | 1.2.1.29 | - | -
Benzylsuccinyl-CoA dehydrogenase | FADH2 + E-Phenylitaconyl-CoA -> FAD + Benzylsuccinyl-CoA | cytosol | - | WP_061558757.1 | -
Benzylsuccinate CoA-transferase | Succinyl-CoA + Benzylsuccinate <-> Succinate + Benzylsuccinyl-CoA | cytosol | 2.8.3.15 | WP_082811370.1 and WP_082811541.1 | -
Benzylsuccinate synthase | Fumarate + Toluene <-> Benzylsuccinate | cytosol | 4.1.99.11 | - | -
Phenylitaconyl-CoA hydratase | H2O + E-Phenylitaconyl-CoA <-> (Hydroxymethylphenyl)succinyl-CoA | cytosol | 4.2.1.- | WP_061557745.1 | -
2-[hydroxy(phenyl)methyl]-succinyl-CoA dehydrogenase | NAD+ + (Hydroxymethylphenyl)succinyl-CoA <-> H+ + NADH + O-Succinylbenzoyl-CoA | cytosol | - | - | -
Benzoylsuccinyl-CoA thiolase | CoA + 4 H+ + O-Succinylbenzoyl-CoA <-> Succinyl-CoA + Benzoyl-CoA | cytosol | - | WP_061556828.1 and WP_061559007.1 | -

Genes: WP_061556828.1, WP_061559007.1, WP_061557396.1, WP_061558757.1, WP_082811370.1, WP_082811541.1, WP_061557745.1

Subsystem: Aromatic Compound degradation